MapMan bin: RNA biosynthesis > RNA polymerase II-dependent transcription > transcription co-activation > SAGA complex > SPT recruitment module > assembly platform component TRA1
Species: Daucus carota
Database: MapMan bin assignment (PLAZA 5.0)
Identifier: 15.3.4.3.3.1
Parent bin: RNA biosynthesis > RNA polymerase II-dependent transcription > transcription co-activation > SAGA complex > SPT recruitment module

Genes assigned to this bin (1):
- DCAR_025997
